N(7)-methylguanine-tRNA biosynthesis in Candidatus Uabimicrobium amorphum

Class: tRNA modification. Proteins placed by automatic annotation (unreviewed entries).

Member: tRNA (guanine(46)-N(7))-methyltransferase (EC 2.1.1.33). Genes: trmB (UABAM_02138, A0A5S9IKY5)
  guanosine(46) in tRNA + S-adenosyl-L-methionine = N(7)-methylguanosine(46) in tRNA + S-adenosyl-L-homocysteine [RHEA:42708]
